Glyoxylate cycle in Chitinimonas arctica

Class: Carbohydrate metabolism. Proteins placed by automatic annotation (unreviewed entries).

Sub-pathway: (S)-malate from isocitrate
Step 2 of 2: malate synthase (EC 2.3.3.9). Genes: glcB (FNU76_07110, A0A516SDA9)
  glyoxylate + acetyl-CoA + H2O = (S)-malate + CoA + H(+) [RHEA:18181]
